Organism: Thermobispora bispora DSM 43833. Proteins placed by automatic annotation (unreviewed entries).

Sub-pathway: XMP from IMP
Step 1 of 1: IMP dehydrogenase (EC 1.1.1.205). Genes: guaB (Tbis_0623, D6Y5K3)
  IMP + NAD(+) + H2O = XMP + NADH + H(+) [RHEA:11708]

Pathway: XMP biosynthesis via de novo pathway (purine metabolism) in Thermobispora bispora DSM 43833.
